Urea degradation in Streptosporangium album

Class: Nitrogen metabolism. Proteins placed by automatic annotation (unreviewed entries).

Sub-pathway: CO(2) and NH(3) from urea (urease route)
Step 1 of 1: urease (EC 3.5.1.5). Genes: ureB (FHR32_005216, A0A7W7RYY4), ureA (FHR32_005217, A0A7W7RZ03), ureC (FHR32_005215, A0A7W7S088), FHR32_006802 (A0A7W7S3R1), ureC (FHR32_006803, A0A7W7WCA5)
  urea + 2 H2O + H(+) = hydrogencarbonate + 2 NH4(+) [RHEA:20557]
